A KEGG organism pathway
Organism: Silicimonas algicola (Prokaryotes > Bacteria > Alphaproteobacteria > Silicimonas)
Derived from the reference map by orthology, which does not show that the pathway is active here.

## Reaction sequence 1 (genes listed for only part of it)
1) L-Aspartate => Iminoaspartate. L-Aspartate + Oxygen <=> Iminoaspartate + Hydrogen peroxide (R00481, EC 1.4.3.16). Catalysed by L-aspartate oxidase: EF888_12940.
2) Iminoaspartate => Quinolinate. Reaction R04292. No gene is listed for this step.
3) Quinolinate => Nicotinate D-ribonucleotide. Reaction R03348. No gene is listed for this step.
4) Nicotinate D-ribonucleotide <=> Deamino-NAD+. ATP + Nicotinate D-ribonucleotide <=> Diphosphate + Deamino-NAD+ (R03005, EC 2.7.7.18). Catalysed by nicotinate-nucleotide adenylyltransferase: EF888_17870.
5) Deamino-NAD+ => NAD+. ATP + Deamino-NAD+ + Ammonia <=> AMP + Diphosphate + NAD+ (R00189, EC 6.3.1.5). Catalysed by NAD+ synthase: EF888_02435, nadE (EF888_10880).

## Further reactions
* Succinate semialdehyde => Succinate. Succinate semialdehyde + NAD+ + H2O <=> Succinate + NADH + H+ (R00713, EC 1.2.1.16). Catalysed by succinate-semialdehyde dehydrogenase / glutarate-semialdehyde dehydrogenase: EF888_09190.
* Succinate semialdehyde => Succinate. Succinate semialdehyde + NADP+ + H2O <=> Succinate + NADPH + H+ (R00714, EC 1.2.1.16, 1.2.1.79). Catalysed by succinate-semialdehyde dehydrogenase / glutarate-semialdehyde dehydrogenase: EF888_09190.
* 6-Hydroxynicotinate => 6-Oxo-1,4,5,6-tetrahydronicotinate. 6-Hydroxynicotinate + Reduced ferredoxin <=> 6-Oxo-1,4,5,6-tetrahydronicotinate + Oxidized ferredoxin (R03164, EC 1.3.7.1). Catalysed by 6-hydroxynicotinate reductase: EF888_04480.
* Nicotinate D-ribonucleotide <=> Nicotinate. Nicotinate D-ribonucleotide + Diphosphate + ADP + Orthophosphate <=> Nicotinate + 5-Phospho-alpha-D-ribose 1-diphosphate + ATP + H2O + H+ (R01724, EC 6.3.4.21). Catalysed by nicotinate phosphoribosyltransferase: pncB (EF888_05185).
* Nicotinate D-ribonucleotide => Nicotinate D-ribonucleoside. Nicotinate D-ribonucleotide + H2O <=> Nicotinate D-ribonucleoside + Orthophosphate (R03346, EC 3.1.3.5). Catalysed by 5'/3'-nucleotidase: surE (EF888_04435); 5'-nucleotidase / UDP-sugar diphosphatase: EF888_20465.
* Nicotinate D-ribonucleoside <=> Nicotinate. Nicotinate D-ribonucleoside + Orthophosphate <=> Nicotinate + alpha-D-Ribose 1-phosphate + H+ (R02295, EC 2.4.2.1). Catalysed by purine-nucleoside phosphorylase: deoD (EF888_18470).
* Deamino-NAD+ => Nicotinate D-ribonucleotide. Deamino-NAD+ + H2O <=> AMP + Nicotinate D-ribonucleotide (R03004, EC 3.6.1.22, 3.6.1.9). Catalysed by NAD+ diphosphatase: EF888_18750; nucleoside triphosphate diphosphatase: EF888_11535.
* Nicotinamide => Nicotinate. Nicotinamide + H2O <=> Nicotinate + Ammonia (R01268, EC 3.5.1.19). Catalysed by nicotinamidase/pyrazinamidase: EF888_00100.
* NAD+ => Nicotinamide D-ribonucleotide. NAD+ + H2O <=> AMP + Nicotinamide D-ribonucleotide (R00103, EC 3.6.1.22, 3.6.1.9). Catalysed by NAD+ diphosphatase: EF888_18750; nucleoside triphosphate diphosphatase: EF888_11535.
* Nicotinamide D-ribonucleotide <=> NAD+. ATP + Nicotinamide D-ribonucleotide <=> Diphosphate + NAD+ (R00137, EC 2.7.7.18). Catalysed by nicotinate-nucleotide adenylyltransferase: EF888_17870.
* NAD+ => NADP+. ATP + NAD+ <=> ADP + NADP+ (R00104, EC 2.7.1.23). Catalysed by NAD+ kinase: EF888_17485.
* NAD+ => Nicotinamide. NAD+ + Histone N6-acetyl-L-lysine + H2O <=> Nicotinamide + Histone-L-lysine + O-Acetyl-ADP-ribose + H+ (R10633, EC 2.3.1.286). Catalysed by NAD-dependent protein deacetylase/lipoamidase: EF888_02080.
* NAD+ => Nicotinamide. NAD+ + Protein N6-acetyl-L-lysine + H2O <=> Nicotinamide + Protein lysine + O-Acetyl-ADP-ribose + H+ (R10634, EC 2.3.1.286). Catalysed by NAD-dependent protein deacetylase/lipoamidase: EF888_02080.
* NAD+ <=> NADP+. NADPH + NAD+ + H+ <=> NADP+ + NADH + H+ (R13176, EC 7.1.1.1). Catalysed by proton-translocating NAD(P)+ transhydrogenase subunit alpha: EF888_06740; proton-translocating NAD(P)+ transhydrogenase subunit beta: EF888_06745.
* Nicotinamide D-ribonucleotide => Nicotinate D-ribonucleotide. Nicotinamide D-ribonucleotide + H2O <=> Nicotinate D-ribonucleotide + Ammonia (R02322, EC 3.5.1.42). Catalysed by nicotinamide-nucleotide amidase: EF888_12725.
* Nicotinamide D-ribonucleotide => Nicotinamide-beta-riboside. Nicotinamide D-ribonucleotide + H2O <=> Nicotinamide-beta-riboside + Orthophosphate (R02323, EC 3.1.3.5). Catalysed by 5'/3'-nucleotidase: surE; 5'-nucleotidase / UDP-sugar diphosphatase: EF888_20465.
* Nicotinamide-beta-riboside <=> Nicotinamide. Nicotinamide-beta-riboside + Orthophosphate <=> Nicotinamide + alpha-D-Ribose 1-phosphate (R02294, EC 2.4.2.1). Catalysed by purine-nucleoside phosphorylase: deoD.

Name of this pathway: Nicotinate and nicotinamide metabolism - Silicimonas algicola
KEGG pathway salo00760
Class: Metabolism > Metabolism of cofactors and vitamins
